Pathway: Porphyrin metabolism - Trachymyrmex septentrionalis
KEGG pathway tsep00860
Organism: Trachymyrmex septentrionalis (Eukaryotes > Animals > Insects > Hymenoptera)
Genes are placed on KEGG's reference pathway by orthology. The organism may not use every step.
Only part of this genome's gene assignments is listed here.
Class: Metabolism > Metabolism of cofactors and vitamins

Heme biosynthesis, animals and fungi, glycine => heme (module M00868, complete in this genome)
1. Glycine => 5-Aminolevulinate. Succinyl-CoA + Glycine <=> 5-Aminolevulinate + CoA + CO2 (R00830, EC 2.3.1.37). Catalysed by 5-aminolevulinate synthase: Alas (108746592).
2. 5-Aminolevulinate => Porphobilinogen. 2 5-Aminolevulinate <=> Porphobilinogen + 2 H2O (R00036, EC 4.2.1.24). Catalysed by porphobilinogen synthase: Pbgs (108747684).
3. Porphobilinogen => Hydroxymethylbilane. 4 Porphobilinogen + H2O <=> Hydroxymethylbilane + 4 Ammonia (R00084, EC 2.5.1.61). Catalysed by hydroxymethylbilane synthase: l(3)02640 (108749320).
4. Hydroxymethylbilane => Uroporphyrinogen III. Hydroxymethylbilane <=> Uroporphyrinogen III + H2O (R03165, EC 4.2.1.75). Catalysed by uroporphyrinogen-III synthase: Uros1 (108751820).
5. Uroporphyrinogen III => Coproporphyrinogen III. Uroporphyrinogen III <=> Coproporphyrinogen III + 4 CO2 (R03197, EC 4.1.1.37). Catalysed by uroporphyrinogen decarboxylase: Urod (108756200).
6. Coproporphyrinogen III => Protoporphyrinogen IX. Coproporphyrinogen III + Oxygen <=> Protoporphyrinogen IX + 2 CO2 + 2 H2O (R03220, EC 1.3.3.3). Catalysed by coproporphyrinogen III oxidase: Coprox (108754151).
7. Protoporphyrinogen IX => Protoporphyrin. Protoporphyrinogen IX + 3 Oxygen <=> Protoporphyrin + 3 Hydrogen peroxide (R03222, EC 1.3.3.4). Catalysed by protoporphyrinogen/coproporphyrinogen III oxidase: Ppox (108747108).
8. Protoporphyrin => Heme. Protoporphyrin + Fe2+ <=> Heme + 2 H+ (R00310, EC 4.98.1.1). Catalysed by protoporphyrin/coproporphyrin ferrochelatase: FeCH (108748243).

Heme biosynthesis, bacteria, glutamyl-tRNA => coproporphyrin III => heme (module M00926, partly present)
1. L-Glutamyl-tRNA(Glu) => (S)-4-Amino-5-oxopentanoate. Reaction R04109.
2. (S)-4-Amino-5-oxopentanoate => 5-Aminolevulinate. Reaction R02272.
3. 5-Aminolevulinate => Porphobilinogen. Reaction R00036 (Pbgs), as in step 2 of module M00868.
4. Porphobilinogen => Hydroxymethylbilane. Reaction R00084 (l(3)02640), as in step 3 of module M00868.
5. Hydroxymethylbilane => Uroporphyrinogen III. Reaction R03165 (Uros1), as in step 4 of module M00868.
6. Uroporphyrinogen III => Coproporphyrinogen III. Reaction R03197 (Urod), as in step 5 of module M00868.
7. Coproporphyrinogen III => Coproporphyrin III. Coproporphyrinogen III + 3 Oxygen <=> Coproporphyrin III + 3 Hydrogen peroxide (R04178, EC 1.3.3.15). Catalysed by protoporphyrinogen/coproporphyrinogen III oxidase: Ppox.
8. Coproporphyrin III => Fe-coproporphyrin III. Fe-coproporphyrin III + 2 H+ <=> Coproporphyrin III + Fe2+ (R11329, EC 4.99.1.9). Catalysed by protoporphyrin/coproporphyrin ferrochelatase: FeCH.
9. Fe-coproporphyrin III => Heme. Reaction R11522.

Further reactions
  L-Glutamate => L-Glutamyl-tRNA(Glu). tRNA(Glu) + L-Glutamate + ATP <=> L-Glutamyl-tRNA(Glu) + Diphosphate + AMP (R05578, EC 6.1.1.17). Catalysed by glutamyl-tRNA synthetase: GluRS-m (108749898); bifunctional glutamyl/prolyl-tRNA synthetase: GluProRS (108745510).
  Cob(II)yrinate a,c diamide => Adenosyl cobyrinate a,c diamide. 2 ATP + 2 Cob(II)yrinate a,c diamide + [Reduced NADPH---hemoprotein reductase] <=> 2 Triphosphate + 2 Adenosyl cobyrinate a,c diamide + [Oxidized NADPH---hemoprotein reductase] (R12184, EC 2.5.1.17). Catalysed by cob(I)alamin adenosyltransferase: 108757276.
  Cob(I)yrinate a,c diamide => Adenosyl cobyrinate a,c diamide. Cob(I)yrinate a,c diamide + ATP <=> Adenosyl cobyrinate a,c diamide + Triphosphate (R05220, EC 2.5.1.17). Catalysed by cob(I)alamin adenosyltransferase: 108757276.
  Uroporphyrinogen I => Coproporphyrinogen I. Uroporphyrinogen I <=> Coproporphyrinogen I + 4 CO2 (R04972, EC 4.1.1.37). Catalysed by uroporphyrinogen decarboxylase: Urod.
  Fe2+ => Fe3+. Oxygen + 4 Fe2+ + 4 H+ <=> 4 Fe3+ + 2 H2O (R00078, EC 1.16.3.1). Catalysed by frataxin: fh (108747656).
  Bilirubin => Bilirubin beta-diglucuronide. 2 UDP-glucuronate + Bilirubin <=> 2 UDP + Bilirubin beta-diglucuronide (R02389, EC 2.4.1.17). Catalysed by glucuronosyltransferase: 108746714, 108747095, 108748230, 108750433, 108753813, 108754947.
  Bilirubin beta-diglucuronide => D-Urobilinogen. Bilirubin beta-diglucuronide + 2 H2O + 3 Reduced acceptor <=> D-Urobilinogen + 2 D-Glucuronate + 3 Acceptor (R04979, EC 3.2.1.31). Catalysed by beta-glucuronidase: 108747026.
  Heme => Cytochrome c. Cytochrome c <=> Apocytochrome c + Heme (R02480, EC 4.4.1.17). Catalysed by cytochrome c heme-lyase: Cchl (108749897).
  Heme => Heme O. Heme + H2O + trans,trans-Farnesyl diphosphate <=> Heme O + Diphosphate (R07411, EC 2.5.1.141). Catalysed by heme o synthase: Cox10 (108754354).
  Cob(I)alamin => Cobamide coenzyme. ATP + Cob(I)alamin <=> Triphosphate + Cobamide coenzyme (R01492, EC 2.5.1.17). Catalysed by cob(I)alamin adenosyltransferase: 108757276.
  Cobinamide => Adenosyl cobinamide. ATP + Cobinamide <=> Triphosphate + Adenosyl cobinamide (R07268, EC 2.5.1.17). Catalysed by cob(I)alamin adenosyltransferase: 108757276.

Modules complete in this genome
  Heme biosynthesis, animals and fungi, glycine => heme (M00868)
